Target: Rorb
Organism: Rattus norvegicus (translated from human by orthology)
Evidence: text mining, prediction, high-throughput screens or automatic expansion of pathway diagrams; not curated as such by hand
Identifier: F1LQ88

Text-mined or predicted regulation:
1. Rorb induces transcription of Rorb [ExTRI; PMID 22189870]
2. Transcription factors without a cited paper, each regulates transcription of Rorb: A0A8I5ZMQ8, E2f4, Egr1, Ets1, Fos, Foxa1, Mitf, Prdm14, Runx1, Tal1, Tfap2c [PAZAR, DoRothEA confidence D]; A0A8I6AEB9, Nme2 [ReMap, DoRothEA confidence D]; A6IHU9 [ARACNe-GTEx, HOCOMOCO, PAZAR, DoRothEA confidence B]; Ep300 [ENCODE-distal]